# LOC101514016 targets

Organism: Cicer arietinum
Source: PlantRegMap
Method: promoter scan with the factor's binding motif, no further support

Genes with the motif in their promoter (975):
LOC101500067, LOC101509428, LOC101498907, LOC101510858, LOC101491336, LOC101504370, LOC101490391, LOC101493273, LOC105852275, LOC101495773, LOC105852269, LOC101491477, LOC101501119, LOC101505728, LOC101501134, LOC101493562, LOC101499682, LOC101488991, LOC101490060, LOC101493376, TRNAL-CAA, LOC101497779, LOC101493317, LOC101513186, LOC101488636,
LOC101497576, LOC105852591, LOC101515232, LOC101505857, LOC101489403, LOC101515791, LOC105852736, LOC101505901, LOC101506271, LOC101497004, LOC101514139, LOC101507291, LOC101503242, LOC101515715, LOC101501780, LOC101501336, LOC101514167, LOC101506473, LOC101515015, LOC101499912, LOC101488624, LOC101492426, LOC105853045, LOC101513164, LOC101506459,
LOC101514911, LOC101497176, LOC105852289, LOC101488789, LOC101509122, LOC101502682, LOC101494024, LOC101497349, LOC101501518, LOC101493387, LOC101494083, LOC101511675, atpA, LOC101490831, LOC101499135, LOC101504583, LOC101498721, LOC105851161, LOC101496395, LOC101508155, LOC101498706, LOC101502441, LOC101497278, LOC101491234, LOC101498952,
LOC101515769, LOC101502405, LOC101513102, LOC101492807, LOC101511423, LOC101500194, LOC101496316, LOC101507020, LOC101508720, LOC101505174, LOC101508240, LOC105852883, LOC101495792, LOC101507419, LOC101508074, LOC101513420, LOC101499390, LOC101494842, LOC101515387, LOC101498077, LOC101500568, LOC101495721, LOC101491099, LOC101498248, LOC101491102,
LOC101504220, LOC101507644, LOC101506702, LOC101503998, LOC101514958, LOC101507469, LOC101489700, LOC101494679, LOC101506277, LOC101510927, LOC101506470, LOC101507390, LOC101491677, LOC101501318, LOC101504810, LOC101506064, LOC101505632, LOC101515598, LOC101506420, LOC101505881, LOC101504525, LOC101504196, LOC101509846, LOC101513212, LOC101512203,
LOC101510033, LOC101493811, LOC101513828, LOC101500625, LOC101507650, LOC101497965, LOC101506448, LOC101491095, LOC101515774, LOC101514566, LOC101496139, LOC101495208, LOC101505814, LOC105851818, LOC101489316, LOC101496688, rps14, LOC101510410, LOC105851075, LOC101509306, LOC101506230, LOC101505774, LOC101502640, LOC101503450, LOC101501293,
LOC101491692, LOC101511348, LOC101498489, LOC101502748, LOC101491756, LOC101504692, LOC101502002, LOC101491329, LOC101509984, LOC101496250, LOC101503502, LOC101497455, LOC101504230, LOC101506687, LOC101512245, LOC101490717, LOC101505071, LOC101488906, LOC101491501, LOC101509118, LOC101491491, LOC101514229, LOC101501079, LOC101508619, LOC101514343,
LOC101500929, LOC101506848, LOC101511338, LOC101495169, LOC101496240, LOC101507636, LOC101488774, LOC101512970, LOC101501028, LOC101495285, LOC101514174, LOC101515180, LOC101503866, LOC101507112, LOC101499222, LOC101498538, LOC101507324, LOC101503953, LOC101490535, LOC101495757, LOC101499652, LOC101514073, LOC101490674, LOC105851739, LOC101512500,
LOC101494411, LOC101511239, LOC101493133, LOC101496164, LOC101507460, LOC101503609, LOC101507386, LOC101494880, LOC101514360, LOC101494459, LOC101498390, LOC101503800, LOC101514249, LOC101491396, LOC101509669, LOC101497079, LOC101515491, LOC101509354, LOC101510838, LOC101504417, LOC105852667, LOC101495842, LOC101490114, LOC101511641, LOC101490205,
LOC101507855, LOC101510139, LOC101498868, LOC101513633, LOC101493431, LOC101514626, LOC105852140, LOC105851259, LOC101510627, LOC101492528, LOC101507329, LOC101514088, LOC101490128, LOC101496452, LOC101490206, LOC101498241, LOC101512336, LOC101497885, LOC101508099, LOC101498147, LOC101493711, LOC101506373, LOC101512191, LOC101513092, LOC105852806,
LOC101499019, LOC101491367, LOC101510917, LOC101510591, LOC101509406, LOC101505064, LOC101515371, LOC101499485, LOC101506324, LOC101495163, LOC101494168, LOC101505299, LOC101512313, petL, LOC101502271, LOC101500910, LOC101492935, LOC101492903, LOC101490879, LOC101503089, LOC101514729, LOC101489421, LOC101494634, LOC101515253, LOC101510533,
LOC101508047, LOC105852381, LOC101500427, LOC101490151, LOC105852240, LOC101488360, LOC101491867, LOC101497473, LOC101498761, LOC101510369, LOC101498013, LOC101511090, LOC101502483, LOC101490474, LOC101502112, LOC101515120, LOC105851596, LOC101499981, LOC101502256, rpl14, LOC101515469, LOC101488213, LOC101500676, LOC101502617, LOC101488406,
LOC101508188, LOC101495911, LOC101507249, LOC101496964, LOC101509756, LOC101505502, LOC101506892, LOC101505670, LOC101502597, LOC101508700, LOC101490083, LOC101489856, LOC101489433, LOC101498967, LOC101506334, LOC101491634, LOC101490037, LOC101497700, LOC101505982, LOC101507314, LOC101506015, LOC101508786, LOC101509994, LOC101504540, LOC101507530,
LOC101497955, LOC101511130, LOC101515651, LOC101495473, LOC101497116, LOC101506690, LOC101497728, LOC101496013, LOC101505341, LOC101489321, LOC101489861, LOC101511721, LOC101512150, LOC101513921, LOC101492923, LOC101514743, LOC101504900, LOC105851379, LOC101513571, LOC101508161, LOC101492697, LOC101492009, LOC101499867, LOC101496716, LOC101488883,
LOC101510944, LOC101499171, LOC101499932, LOC101512024, LOC101491990, LOC101503117, LOC101512055, LOC101488615, LOC101502752, LOC101495140, LOC101514288, LOC101501672, LOC101515136, LOC101503881, LOC105852853, LOC101501461, LOC101511684, LOC101492090, LOC101511766, LOC101499899, LOC101494181, LOC101500600, LOC101489508, LOC101499784, LOC101508235,
LOC101515421, LOC101511603, LOC101491459, LOC105852073, LOC101505853, LOC101514918, LOC101498905, LOC101510643, LOC101510325, LOC101496568, LOC101515229, LOC101509663, LOC101492819, LOC101491179, LOC101492373, LOC101514705, LOC101510313, LOC101497518, LOC101503673, LOC101495571, LOC105851483, LOC101499717, LOC101505307, LOC101498333, LOC101488984,
LOC101496821, LOC101494493, LOC101497477, LOC105852218, LOC101496769, LOC101488363, LOC101490824, LOC101503404, LOC101489192, LOC101503067, LOC101495178, LOC101494680, LOC101490283, LOC101500954, LOC101492633, LOC101493989, LOC105851987, LOC101495018, LOC105852761, LOC101496857, LOC105852064, LOC101505904, LOC101505680, LOC101497068, LOC101515089,
LOC101492666, LOC101508334, LOC101495736, LOC101502573, LOC101502903, LOC101511419, LOC101491548, LOC101500238, LOC101501523, LOC101493107, LOC101515397, LOC101491870, LOC101513962, LOC101505329, LOC101490966, LOC101499791, LOC101492821, LOC101510953, LOC101492433, LOC101509833, LOC101515262, LOC101505387, LOC101506531, LOC101504402, LOC101492706,
LOC101502800, LOC101499761, LOC101496349, LOC101496933, LOC101496082, LOC101510035, LOC101497959, LOC101502544, LOC101507712, LOC101503340, LOC101512874, LOC101512206, LOC101504709, LOC101492048, LOC101507869, LOC105851076, LOC105851615, LOC101497063, LOC101500870, LOC101493451, LOC101497324, LOC101513810, TRNAE-UUC, LOC101493318, LOC101507121,
LOC101514533, LOC101492422, LOC101505114, LOC101491468, LOC101509298, LOC101512302, UGT82A3, LOC101497013, LOC101507416, LOC101504835, LOC101509171, LOC101492383, LOC101490055, LOC101513391, LOC101491422, LOC101504328, LOC101505121, LOC101501263, LOC101501229, LOC101503288, LOC101514872, LOC101494490, LOC101500937, LOC101501554, LOC101490638,
LOC101509906, LOC101498190, LOC101504199, LOC101507277, LOC101498913, LOC105853064, LOC101504512, LOC101498529, LOC101496953, LOC101511610, LOC101488717, UGT92A6, LOC101498336, LOC105852605, LOC101490766, LOC101508662, LOC101508241, LOC101495378, LOC101502906, LOC101507085, LOC101509773, LOC101506997, LOC101498113, LOC101513918, LOC101495251,
LOC101495281, LOC105851865, LOC101512597, LOC101489525, LOC101498791, LOC101504241, LOC101507406, LOC105853059, LOC101489868, LOC101513604, LOC101513905, LOC101502310, LOC101504670, LOC101508955, TRNAP-AGG, LOC101495199, LOC101512198, LOC101490043, LOC101489696, LOC101490231, LOC101492221, LOC101499187, LOC101490861, LOC101509537, LOC101506058,
LOC101497198, LOC105852487, LOC105851906, LOC101510328, LOC101508323, LOC101490547, TRNAE-CUC, LOC101506749, LOC105851369, LOC101506151, LOC101505938, LOC101496702, LOC105852265, LOC101490537, LOC101493380, LOC101514107, LOC101495663, LOC101512278, LOC105852225, LOC101507547, LOC101498377, LOC101490652, LOC101499201, LOC101512564, LOC101510704,
LOC101512128, LOC101510158, LOC101502705, LOC101506737, LOC101512149, LOC101505878, LOC101507676, LOC101514642, TRNAV-UAC, LOC101513003, LOC101506752, LOC101496904, LOC105851839, LOC105851273, LOC101502121, LOC101508968, LOC101506642, LOC101492130, LOC101512113, LOC101504997, LOC101505653, LOC101491568, LOC101497888, LOC101505038, LOC101510794,
LOC105853122, LOC105851915, LOC101504209, LOC101497336, LOC101495147, LOC101507965, LOC101505686, LOC101489860, LOC101494340, LOC101490819, LOC101514859, LOC101493136, LOC101497743, LOC101511405, LOC105851127, LOC101496645, LOC101488933, LOC101496152, LOC101501485, LOC101503420, LOC105852353, LOC101489611, LOC101497877, LOC105852178, LOC101503547,
LOC101507443, LOC101493657, LOC101498908, LOC101494889, LOC101499582, LOC101508108, LOC101514641, LOC101488246, LOC105851196, LOC101489739, LOC101511590, LOC101497641, LOC101506393, LOC101492595, LOC101498603, LOC105853077, LOC101494647, LOC101493188, LOC101508304, LOC101492887, LOC101514193, LOC101489088, LOC101498184, LOC101502936, LOC101511150,
LOC101500720, LOC101491885, LOC101515043, LOC101501157, LOC105852719, TRNAG-CCC, LOC101506424, LOC101498318, LOC101500065, LOC105853133, LOC101490844, LOC101497586, LOC105851178, LOC101509538, LOC101496631, LOC101508807, LOC101502447, LOC101499385, LOC101495501, LOC101492788, LOC105852538, LOC101499317, LOC101505085, LOC101505806, LOC101497665,
LOC101498980, LOC101514136, LOC101490658, LOC101502473, LOC101507781, LOC101508628, LOC101488947, LOC105851609, LOC101506962, LOC101500179, LOC101492447, LOC101506535, LOC101493958, LOC101507894, LOC101493088, LOC101502545, LOC101508498, LOC101490075, LOC105852819, LOC105852691, LOC101489990, LOC101512232, LOC101502799, LOC101495440, LOC101509514,
LOC101495229, LOC101509022, LOC101500897, LOC101491413, LOC101491016, LOC101515119, LOC101509632, LOC101514730, LOC101490254, LOC101512653, LOC101505852, LOC101507668, LOC101506710, LOC101500124, LOC101496996, LOC101505890, LOC101512575, LOC101494518, LOC105852504, LOC101510343, LOC101498156, LOC105851355, LOC101500453, LOC101515251, LOC105852099,
LOC101509069, LOC101506627, LOC101491695, LOC101508250, LOC101512476, LOC101506006, LOC101510160, LOC101505990, LOC101507083, LOC101493012, LOC101513315, LOC101500661, LOC101505711, LOC101503495, LOC105851081, LOC101514931, LOC101493364, LOC101502680, LOC101499505, LOC101500121, LOC101499729, LOC101504580, LOC101507745, LOC101514492, LOC101489125,
LOC101504660, LOC101505737, LOC101494623, LOC101488835, LOC101502117, LOC101502583, LOC101507231, LOC101490960, LOC101489507, LOC101497581, LOC101512554, LOC101489845, LOC101497427, LOC101505229, LOC101511272, LOC101510373, LOC101496810, LOC101509173, LOC101498630, LOC101506498, LOC101490728, rpoA, LOC101514049, LOC101500813, LOC101500130,
LOC101493299, LOC101502694, LOC101496391, LOC101515746, LOC101513943, LOC101491794, LOC101490500, LOC101499518, LOC101512764, LOC101506149, LOC101501242, LOC101503644, LOC101505155, LOC101500961, LOC101514339, LOC101494003, LOC101497867, LOC101498673, LOC101504932, LOC101513592, LOC101514575, LOC101510435, LOC101490770, LOC101491441, LOC101513859,
LOC101495932, LOC101493386, LOC101504933, LOC101500197, LOC101505336, LOC101488912, LOC101494283, LOC101497860, LOC101493111, LOC101492295, LOC101494126, LOC101492851, LOC101506021, LOC101509754, LOC105851964, LOC101505668, LOC101504844, LOC101488371, LOC101502350, LOC101508215, LOC101498852, LOC101493480, LOC101494179, LOC101510399, LOC101496228,
LOC101499513, LOC101489551, LOC101492273, LOC101502785, LOC101498831, LOC101510083, LOC101499436, LOC101513665, LOC101512656, LOC101513532, LOC101503131, LOC101496955, LOC101515504, LOC105852692, LOC105851991, LOC101502892, LOC101492671, LOC101510290, LOC101505168, LOC101510892, LOC101509660, LOC105853082, LOC101500671, LOC101494565, LOC101491528,
LOC101512978, LOC105851137, LOC101502110, LOC101504093, LOC105852505, LOC101512239, LOC101511226, LOC101496292, LOC101495326, LOC101508397, LOC101490666, LOC101509506, LOC101494906, LOC101493796, LOC101511036, LOC101502287, LOC101507023, LOC101489466, LOC101497178, LOC101508473, LOC101496302, LOC101500260, LOC101505797, LOC101498035, LOC101507556,
LOC101508124, LOC101496639, LOC101506844, LOC101505770, LOC101509370, LOC101512216, LOC101512207, LOC101494382, LOC101503395, UGT78G2, LOC101509746, LOC101507656, LOC101496547, LOC101493793, LOC101496258, LOC101513856, LOC101494396, TUBB, LOC101514188, LOC101489245, LOC105853017, LOC101488331, LOC101505612, LOC101489089, LOC101501235,
LOC105852910, LOC101494933, LOC101491411, LOC101500017, LOC101495432, LOC101505740, LOC101492059, LOC101501155, LOC101507593, LOC101501514, LOC105851325, LOC101493267, LOC101498993, LOC101492914, LOC101488807, LOC101514065, LOC101502588, LOC101515256, LOC101497855, LOC101497731, LOC101501282, LOC101492981, LOC101494922, LOC101500986, LOC105852824,
LOC101497378, LOC101490955, LOC101491555, LOC101501207, LOC105851209, LOC101511486, LOC101497397, LOC101509739, LOC105852717, LOC101497304, LOC101499624, LOC101509007, LOC101510402, LOC101496458, LOC101513868, LOC101491698, LOC101489296, LOC101514572, LOC101513871, LOC101488445, LOC101491964, LOC105853132, LOC101498403, LOC101505984, LOC101513464,
LOC101488885, LOC101505096, LOC101506866, LOC101514145, LOC101511653, LOC101511816, LOC101513280, LOC105853099, LOC105851539, LOC101495211, LOC101511808, LOC101492637, LOC101514897, LOC101505948, LOC101514540, LOC101499282, LOC101491189, LOC101507363, LOC101496840, LOC101498331, LOC101498178, LOC101490212, LOC101509281, LOC105852783, LOC101488977

Product: transcription factor TCP19
